Organism: Cucumis sativus L.
Source: MapMan bin assignment (PLAZA 5.0)

Genes assigned to this bin (3):
- CsaV3_2G032810
- CsaV3_3G045120
- CsaV3_3G036890

MapMan bin: Protein biosynthesis > ribosome biogenesis > large ribosomal subunit (LSU) > LSU proteome > component RPL24
Identifier: 17.1.2.1.25
Parent bin: Protein biosynthesis > ribosome biogenesis > large ribosomal subunit (LSU) > LSU proteome
